Organism: Equus caballus

Receptors in cell-cell communication lists:
UTS2R: listed by ConnectomeDB2025; inferred from the human pair; PMID 10499587, 10581185, 11976263, 12238917, 14550283, 15852036

Ligand: UTS2